Oxidative phosphorylation - Dolosigranulum savutiense
KEGG pathway dst00190
Organism: Dolosigranulum savutiense (Prokaryotes > Bacteria > Bacilli > Dolosigranulum)
Projected from a reference pathway through KEGG orthologs, so not all of it need apply to this organism.
Only part of this genome's gene assignments is listed here.
Class: Metabolism > Energy metabolism

## Genes
* atpB (VUQ06_02635): F-type H+-transporting ATPase subunit a [K02108]
* atpF (VUQ06_02645): F-type H+-transporting ATPase subunit b [K02109]
* atpE (VUQ06_02640): F-type H+-transporting ATPase subunit c [K02110]
* atpA (VUQ06_02655): F-type H+/Na+-transporting ATPase subunit alpha [K02111; EC 7.1.2.2, 7.2.2.1]
* atpD (VUQ06_02665): F-type H+/Na+-transporting ATPase subunit beta [K02112; EC 7.1.2.2, 7.2.2.1]
* atpC (VUQ06_02670): F-type H+-transporting ATPase subunit epsilon [K02114]
* atpG (VUQ06_02660): F-type H+-transporting ATPase subunit gamma [K02115]
* VUQ06_08800: manganese-dependent inorganic pyrophosphatase [K15986; EC 3.6.1.1]
